Organism: Halosolutus gelatinilyticus SQT-29-1, genome GCF_023028105.1 (Euryarchaeota); 6 of 8 orthologous groups of one pathway present.

- UbiE, Ubiquinone/menaquinone biosynthesis C-methylase UbiE/MenG (COG2226): MUH00_RS01215 (WP_247001863.1, 216 aa), MUH00_RS01790 (WP_247002062.1, 254 aa), MUH00_RS01850 (WP_247002074.1, 251 aa), MUH00_RS02980 (WP_247002290.1, 265 aa), MUH00_RS03490 (WP_247002381.1, 187 aa), MUH00_RS03560 (WP_247002394.1, 256 aa), MUH00_RS03960 (WP_247002470.1, 248 aa), MUH00_RS04005 (WP_247002479.1, 240 aa), MUH00_RS04315 (WP_247002535.1, 270 aa), MUH00_RS04970 (WP_247002660.1, 209 aa), MUH00_RS05095 (WP_247002702.1, 217 aa), MUH00_RS05715 (WP_247002912.1, 197 aa), MUH00_RS07700 (WP_247003515.1, 226 aa), MUH00_RS07910 (WP_247003554.1, 260 aa), MUH00_RS08015 (WP_247003574.1, 256 aa), MUH00_RS08430 (WP_247003649.1, 220 aa), MUH00_RS10905 (WP_246998402.1, 214 aa), MUH00_RS10925 (WP_246998410.1, 238 aa), MUH00_RS11910 (WP_246998802.1, 260 aa), MUH00_RS12485 (WP_246998994.1, 235 aa), MUH00_RS13150 (WP_246999218.1, 238 aa), MUH00_RS14695 (WP_246999810.1, 225 aa), MUH00_RS15495 (WP_247000085.1, 194 aa), MUH00_RS15910 (WP_247000238.1, 214 aa), MUH00_RS16315 (WP_247000383.1, 221 aa)
- CypX, Cytochrome P450 (COG2124; EC 1.14.14.46): MUH00_RS06715 (WP_247003266.1, 154 aa), MUH00_RS06835 (WP_247003308.1, 447 aa), MUH00_RS07925 (WP_247003557.1, 498 aa), MUH00_RS10865 (WP_246998388.1, 156 aa), MUH00_RS15510 (WP_247000091.1, 466 aa), MUH00_RS22030 (WP_247004780.1, 407 aa)
  a C2-C8-saturated long-chain fatty acyl-[ACP] + 2 reduced [flavodoxin] + 3 O2 = 6-carboxyhexanoyl-[ACP] + a fatty aldehyde + 2 oxidized [flavodoxin] + 3 H2O + 3 H(+)
- BioF, 7-keto-8-aminopelargonate synthetase (COG0156; EC 2.3.1.47): MUH00_RS00070 (WP_247004028.1, 404 aa)
  6-carboxyhexanoyl-[ACP] + L-alanine + H(+) = (8S)-8-amino-7-oxononanoate + holo-[ACP] + CO2
- BioD, Dethiobiotin synthetase (COG0132; EC 6.3.3.3): MUH00_RS00065 (WP_247004026.1, 223 aa)
  (7R,8S)-7,8-diammoniononanoate + CO2 + ATP = (4R,5S)-dethiobiotin + ADP + phosphate + 3 H(+)
- BioB, Biotin synthase (COG0502; EC 2.8.1.6): MUH00_RS00080 (WP_247001440.1, 370 aa)
  (4R,5S)-dethiobiotin + (sulfur carrier)-SH + 2 reduced [2Fe-2S]-[ferredoxin] + 2 S-adenosyl-L-methionine = (sulfur carrier)-H + biotin + 2 5'-deoxyadenosine + 2 L-methionine + 2 oxidized [2Fe-2S]-[ferredoxin]
- BirA2, Biotin-protein ligase (COG0340; EC 6.3.4.15): MUH00_RS01740 (WP_247002052.1, 311 aa)
  biotin + L-lysyl-[protein] + ATP = N(6)-biotinyl-L-lysyl-[protein] + AMP + diphosphate + H(+)
Not found in this genome: BioW (COG1424), BioA (COG0161)

Pathway or system: Biotin biosynthesis.
